Organism: Carica papaya
Source: MapMan bin assignment (PLAZA 5.0)

Genes assigned to this bin (1):
- Cpa.g.sc409.1

MapMan bin: Protein modification > targeting peptide maturation > endomembrane system > gamma secretase complex > component APH1
Identifier: 18.11.1.5.4
Parent bin: Protein modification > targeting peptide maturation > endomembrane system > gamma secretase complex
